Mtx1
Organism: Rattus norvegicus (translated from human by orthology)
Identifier: A0A0G2JU49

Regulation collected from pathway and interaction resources:
1. E2f4 regulates transcription of Mtx1 [HTRIdb; PMID 17531812]
2. Tal1 induces transcription of Mtx1 [HTRI, HTRIdb, DoRothEA confidence D; PMID 20028976]
3. Yy1 induces transcription of Mtx1 [ORegAnno, DoRothEA confidence D; PMID 22951020]